beta-Alanine metabolism - Pyrococcus horikoshii
KEGG pathway pho00410
Organism: Pyrococcus horikoshii (Prokaryotes > Archaea > Methanobacteriota > Pyrococcus)
Derived from the reference map by orthology, which does not show that the pathway is active here.
Class: Metabolism > Metabolism of other amino acids

## Reactions
  beta-Alanine <=> 3-Oxopropanoate. beta-Alanine + 2-Oxoglutarate <=> 3-Oxopropanoate + L-Glutamate (R00908, EC 2.6.1.19). Catalysed by 4-aminobutyrate aminotransferase: PH0138, PH0782, PH1423, PH1501.
  beta-Alanine => D-4'-Phosphopantothenate. ATP + (R)-4-Phosphopantoate + beta-Alanine <=> AMP + Diphosphate + D-4'-Phosphopantothenate (R09379, EC 6.3.2.36). Catalysed by 4-phosphopantoate---beta-alanine ligase: PH1470.
  L-Aspartate => beta-Alanine. L-Aspartate <=> beta-Alanine + CO2 (R00489, EC 4.1.1.11). Catalysed by tyrosine decarboxylase / aspartate 1-decarboxylase: PH0937.
